Organism: Histidinibacterium lentulum. Proteins placed by automatic annotation (unreviewed entries).

Sub-pathway: GDP-L-fucose from GDP-alpha-D-mannose
Step 2 of 2: GDP-L-fucose synthase (EC 1.1.1.271). Genes: fcl (EAT49_17780, A0A3N2QSF7)
  GDP-beta-L-fucose + NADP(+) = GDP-4-dehydro-alpha-D-rhamnose + NADPH + H(+) [RHEA:18885]

Pathway: GDP-L-fucose biosynthesis via de novo pathway (nucleotide-sugar biosynthesis) in Histidinibacterium lentulum.
